Organism: Apodemia mormo mormo. Proteins placed by automatic annotation (unreviewed entries).

Member: cytochrome-c oxidase (EC 7.1.1.9). Genes: COI (A0A0N7G2A4)
  4 Fe(II)-[cytochrome c] + O2 + 8 H(+)(in) = 4 Fe(III)-[cytochrome c] + 2 H2O + 4 H(+)(out) [RHEA:11436]

Pathway: oxidative phosphorylation (energy metabolism) in Apodemia mormo mormo.
